Photosynthesis > photorespiration > glycine decarboxylase complex > dihydrolipoyl dehydrogenase component L-protein
Spirodela polyrhiza, MapMan bin assignment (PLAZA 5.0)

Identifier: 1.3.4.3
Parent bin: Photosynthesis > photorespiration > glycine decarboxylase complex

Genes assigned to this bin (1):
- Spipo6G0029900
